Pathway: Viral life cycle - HIV-1 - Tetrahymena thermophila
KEGG pathway tet03250
Organism: Tetrahymena thermophila (Eukaryotes > Protists > Alveolates > Ciliates)
Projected from a reference pathway through KEGG orthologs, so not all of it need apply to this organism.
Class: Genetic Information Processing > Information processing in viruses

Interactions and regulation (reference wiring, genes placed by orthology):
* TTHERM_00023980 [RAN]/TTHERM_000833689 [RAN] binds TTHERM_00013480 [XPO1]/TTHERM_00048940 [XPO1].

Genes:
* TTHERM_00046840: transmembrane protein, putative [K22544; EC 3.1.5.-]
* TTHERM_00420010: SAM domain and HD domain protein [K22544; EC 3.1.5.-]
* TTHERM_00865250: peptidyl-prolyl cis-trans isomerase [K09578; EC 5.2.1.8]
* TTHERM_00304150: SNF5/SMARCB 1/INI1 family protein [K11648]
* TTHERM_00600700: hypothetical protein [K15436]
* TTHERM_00616590: hypothetical protein [K15436]
* TTHERM_00248390: histone acetyltransferase GCN5 [K06062; EC 2.3.1.48]
* TTHERM_00462849: Spt4/RpoE2 zinc finger protein [K15171]
* TTHERM_00028580: transcription elongation factor spt5 [K15172]
* TTHERM_00013480: hypothetical protein [K14290]
* TTHERM_00048940: CRM1 carboxy-terminal protein [K14290]
* TTHERM_00023980: GTP-binding nuclear protein Ran-1 [K07936]
* TTHERM_000833689: ADP-ribosylation factor family protein [K07936]
* TTHERM_01132890: tumor susceptibility protein, putative [K12183]
* TTHERM_00131180: alix V-shaped domain binding to HIV protein [K12200]
* TTHERM_00138280: alix V-shaped domain binding to HIV protein [K12200]
* TTHERM_00036960: vacuolar protein sorting-associated protein 4b [K12196]
* TTHERM_00670300: AAA family ATPase [K12196]
* TTHERM_00989490: AAA-type ATPase [K12196]
* TTHERM_01128570: AAA family ATPase [K12196]
